Organism: Mus musculus (translated from human by orthology)
Evidence: text mining, prediction, high-throughput screens or automatic expansion of pathway diagrams; not curated as such by hand

Text-mined or predicted regulation:
- Transcription factors without a cited paper, each regulates transcription of [this gene product]: Atf7, Batf, Bhlhe22, Gm28047, Irf1, Irf9, Junb, Nfkb1, Nfkb2, Nr4a1, Pknox1, Relb, Spib, Stat1, Stat5a, Stat5b, Zfp644 [ReMap, DoRothEA confidence D]; Ctcf, E2f4, Egr1, Esr1, Fos, Foxa1, Gata3, Tal1, Znf263 [PAZAR, DoRothEA confidence D]; Ikzf1, Runx3, Spi1, Tbx21 [ARACNe-GTEx, ReMap, DoRothEA confidence C]; Tfap2c [HOCOMOCO, PAZAR, DoRothEA confidence C]

Target: Il10ra
Identifier: Q61727
Protein name: Interleukin-10 receptor subunit alpha